L-tryptophan biosynthesis in Chryseobacterium populi

Class: Amino-acid biosynthesis. Proteins placed by automatic annotation (unreviewed entries).

Sub-pathway: L-tryptophan from chorismate
Step 3 of 5: phosphoribosylanthranilate isomerase (EC 5.3.1.24). Genes: trpF (PMI13_03113, J3CEF6)
  N-(5-phospho-beta-D-ribosyl)anthranilate = 1-(2-carboxyphenylamino)-1-deoxy-D-ribulose 5-phosphate [RHEA:21540]
Step 4 of 5: indole-3-glycerol-phosphate synthase (EC 4.1.1.48). Genes: trpC (PMI13_03111, J3CE39)
  1-(2-carboxyphenylamino)-1-deoxy-D-ribulose 5-phosphate + H(+) = (1S,2R)-1-C-(indol-3-yl)glycerol 3-phosphate + CO2 + H2O [RHEA:23476]
Step 5 of 5: tryptophan synthase (EC 4.2.1.20). Genes: trpB (PMI13_03117, J2JPR2), trpA (PMI13_03118, J3CEF9)
  (1S,2R)-1-C-(indol-3-yl)glycerol 3-phosphate + L-serine = D-glyceraldehyde 3-phosphate + L-tryptophan + H2O [RHEA:10532]
